Organism: Callosobruchus maculatus. Proteins placed by automatic annotation (unreviewed entries).

Sub-pathway: phosphatidylglycerol from CDP-diacylglycerol
Step 1 of 2: CDP-diacylglycerol--glycerol-3-phosphate 1-phosphatidyltransferase (EC 2.7.8.5). Genes: CALMAC_LOCUS2484 (A0A653BNE5)
  a CDP-1,2-diacyl-sn-glycerol + sn-glycerol 3-phosphate = a 1,2-diacyl-sn-glycero-3-phospho-(1'-sn-glycero-3'-phosphate) + CMP + H(+) [RHEA:12593]

Pathway: phosphatidylglycerol biosynthesis (phospholipid metabolism) in Callosobruchus maculatus.
